Organism: Xenorhabdus vietnamensis. Proteins placed by automatic annotation (unreviewed entries).

Member: phenylacetate--CoA ligase (EC 6.2.1.30). Genes: Xvie_02276 (A0A1Y2SD92)
  2-phenylacetate + ATP + CoA = phenylacetyl-CoA + AMP + diphosphate [RHEA:20956]

Pathway: phenylacetate degradation (aromatic compound metabolism) in Xenorhabdus vietnamensis.
